Organism: Keratinibaculum paraultunense KD-1, genome GCF_016767175.1 (Tissierellia); 1 of 2 orthologous groups of one pathway present.

- AsnA, Asparagine synthetase A (COG2502; EC 6.3.1.1): JL105_RS05990 (WP_132027028.1, 325 aa)
  L-aspartate + NH4(+) + ATP = L-asparagine + AMP + diphosphate + H(+)
Not found in this genome: AsnB (COG0367)

Pathway or system: Asparagine biosynthesis.
